# HSFA9 targets

Organism: Arabidopsis thaliana
Source: PlantRegMap

Targets from ChIP-seq or literature (1):
HSP101

Transcription factor gene: AT5G54070
